One subsystem of EMBL GEMs Halomonas halodenitrificans DSM 735, a genome-scale metabolic model of Halomonas halodenitrificans DSM 735: 16 reactions and 12 genes.
The model file names no subsystems; reactions are grouped by the subsystem or pathway that their identifiers have in BiGG, VMH, KEGG or MetaCyc, so a group may be only a fragment of its pathway.

- L-Lysine + O2 -> CO2 + H+ + H2O + 5-Aminopentanamide in the cytosol. Lysine oxygenase (EC 1.13.12.2), encoded by WP_043487856.1.
- H2O + 5-Aminopentanamide -> 5-Aminopentanoate + Ammonia in the cytosol. APENTAMAH (EC 3.5.1.30), encoded by WP_027961826.1.
- 2-Oxoglutarate + 5-Aminopentanoate <-> L-Glutamate + 5-Oxopentanoate in the cytosol. 5-aminopentanoate:2-oxoglutarate aminotransferase (EC 2.6.1.48), encoded by WP_027961634.1 or WP_043487939.1.
- L-Glutamate + 2 Oxoadipate <-> 2-Oxoglutarate + L 2 Aminoadipate in the cytosol. 2 aminoadipate transaminase (EC 2.6.1.39), no gene assigned.
- H2O + Nicotinamide adenine dinucleotide + 5-Oxopentanoate -> 2 H+ + Nicotinamide adenine dinucleotide - reduced + Glutarate in the cytosol. Glutarate-semialdehyde:NAD+ oxidoreductase (EC 1.2.1.20), encoded by WP_027960243.1 or WP_027962179.1 or WP_027962812.1.
- ATP + Coenzyme A + Glutarate -> ADP + Phosphate + Glutaryl-CoA in the cytosol. Glutaryl-CoA synthetase (EC 6.2.1.6), encoded by WP_027962703.1.
- Flavin adenine dinucleotide oxidized + H+ + Glutaryl-CoA -> Crotonoyl-CoA + CO2 + Flavin adenine dinucleotide reduced in the cytosol. Glutaryl-CoA dehydrogenase (citosol) (EC 1.3.99.7), encoded by WP_027961943.1.
- L-Lysine <-> D-Lysine in the cytosol. Lysine racemase (EC 5.1.1.9), no gene assigned.
- Pyruvate + D-Lysine <-> D-Alanine + 6-Amino-2-oxohexanoate in the cytosol. D Lysinepyruvate aminotransferase, no gene assigned.
- 6-Amino-2-oxohexanoate <-> H2O + Delta1-Piperideine-2-carboxylate in the cytosol. PPD2CSPp spontaneous cyclization reaction, no gene assigned.
- H+ + Nicotinamide adenine dinucleotide phosphate - reduced + Delta1-Piperideine-2-carboxylate -> Nicotinamide adenine dinucleotide phosphate + L-Pipecolate in the cytosol. L PipecolateNADP 2 oxidoreductase (EC 1.5.1.21), encoded by WP_084286457.1.
- O2 + L-Pipecolate -> H+ + Hydrogen peroxide + 2,3,4,5-Tetrahydropyridine-2-carboxylate in the cytosol. L Pipecolateoxygen 1 6 oxidoreductase (EC 1.5.3.7), no gene assigned.
- H+ + H2O + 2,3,4,5-Tetrahydropyridine-2-carboxylate <-> L 2 Aminoadipate 6 semialdehyde in the cytosol. AAPSAS (EC 1.2.1.31, 1.4.1.18), no gene assigned.
- H2O + Nicotinamide adenine dinucleotide + L 2 Aminoadipate 6 semialdehyde -> 2 H+ + Nicotinamide adenine dinucleotide - reduced + L 2 Aminoadipate in the cytosol. L-aminoadipate-semialdehyde dehydrogenase (NADH) (EC 1.2.1.31), no gene assigned.
- H+ + 2 Oxoadipate + Lipoamide -> CO2 + S-Glutaryldihydrolipoamide in the cytosol. 2 Oxoadipatelipoamde 2 oxidoreductase decarboxylating and acceptor succinylating (EC 1.2.4.2), encoded by WP_027962700.1.
- Coenzyme A + S-Glutaryldihydrolipoamide -> Dihydrolipoamide + Glutaryl-CoA in the cytosol. Glutaryl CoAdihydrolipoamide S succinyltransferase (EC 2.3.1.61), encoded by WP_027962699.1.

Subsystem: Lysine metabolism